One subsystem of EMBL GEMs Desulfotomaculum intricatum NBRC 109411, a genome-scale metabolic model of Desulfotomaculum intricatum NBRC 109411: 5 reactions and 7 genes.
The model file names no subsystems; reactions are grouped by the subsystem or pathway that their identifiers have in BiGG, VMH, KEGG or MetaCyc, so a group may be only a fragment of its pathway.

1. Alanine racemase, EC 5.1.1.1
   L-Alanine ⇌ D-Alanine  (cytosol)
   Genes: WP_066638243.1

2. L-alanine transaminase, EC 2.6.1.2
   2-Oxoglutarate + L-Alanine ⇌ L-Glutamate + Pyruvate  (cytosol)
   Genes: WP_066634097.1

3. Aspartate transaminase, EC 2.6.1.1
   2-Oxoglutarate + L-Aspartate ⇌ L-Glutamate + Oxaloacetate  (cytosol)
   Genes: WP_066635794.1 or WP_066638779.1 or WP_066638782.1

4. Asparagine synthase (glutamine-hydrolysing), EC 6.3.5.4
   L-Aspartate + ATP + L-Glutamine + H2O → AMP + L-Asparagine + L-Glutamate + H+ + Diphosphate  (cytosol)
   Genes: WP_066632850.1

5. L-aspartate oxidase, EC 1.4.3.2
   L-Aspartate + H2O + O2 → Hydrogen peroxide + Ammonium + Oxaloacetate  (cytosol)
   Genes: WP_066637710.1

Genes: WP_066638243.1, WP_066634097.1, WP_066632850.1, WP_066637710.1, WP_066635794.1, WP_066638779.1, WP_066638782.1

Subsystem: Alanine and Aspartate Metabolism